EMBL GEMs Kordiimonas lacus S3 22: Valine, leucine and isoleucine degradation
Organism: Kordiimonas lacus S3 22
7 reactions and 5 genes.
The model file names no subsystems; reactions are grouped by the subsystem or pathway that their identifiers have in BiGG, VMH, KEGG or MetaCyc, so a group may be only a fragment of its pathway.

- H2O + 2-Methylprop-2-enoyl-CoA => (S)-3-Hydroxyisobutyryl-CoA in the cytosol. 3-hydroxyacyl-CoA dehydratase (3-hydroxyisobutyryl-CoA) (mitochondria) (EC 4.2.1.17), no gene assigned.
- H2O + Trans-2-Methylbut-2-enoyl-CoA <=> (S)-3-Hydroxy-2-methylbutyryl-CoA in the cytosol. 2 Methylprop 2 enoyl CoA  2 Methylbut 2 enoyl CoA (EC 4.2.1.17), encoded by WP_068304746.1.
- NAD+ + (S)-3-Hydroxy-2-methylbutyryl-CoA <=> H+ + NADH + 2-Methyl-3-acetoacetyl-CoA in the cytosol. 3 hydroxyacyl CoA dehydrogenase  2 Methylacetoacetyl CoA (EC 1.1.1.35), no gene assigned.
- CoA + 2-Methyl-3-acetoacetyl-CoA => Acetyl-CoA + Propanoyl-CoA in the cytosol. 2-Methylacetyl-CoA thiolase (EC 2.3.1.9), no gene assigned.
- 4-Methyl-2-oxopentanoate + CoA + NAD+ => CO2 + NADH + Isovaleryl-CoA in the cytosol. 2-oxoisovalerate dehydrogenase (acylating; 4-methyl-2-oxopentaoate) (EC 1.2.1.25), encoded by WP_068306721.1 and WP_068306724.1 and WP_068306726.1 and WP_068306728.1.
- 3-Methyl-2-oxobutanoate + CoA + NAD+ => CO2 + NADH + Isobutyryl-CoA in the cytosol. 2-oxoisovalerate dehydrogenase (acylating; 3-methyl-2-oxobutanoate) (EC 1.2.1.25), encoded by WP_068306721.1 and WP_068306724.1 and WP_068306726.1 and WP_068306728.1.
- (S)-3-Methyl-2-oxopentanoate + CoA + NAD+ => CO2 + NADH + 2-Methylbutanoyl-CoA in the cytosol. 2-oxoisovalerate dehydrogenase (acylating; 3-methyl-2-oxopentanoate) (EC 1.2.1.25), encoded by WP_068306721.1 and WP_068306724.1 and WP_068306726.1 and WP_068306728.1.